Organism: Rattus norvegicus (translated from human by orthology)

Regulation collected from pathway and interaction resources:
- A6J4J4 acts on [this gene product] [SPIKE; PMID 17525332]
- Binding partners, no direction known: Ccar2 [IntAct, Lit-BM-17; PMID 19131338]

Target: Zfp335
Identifier: A0A140TAC9